Fatty acid beta-oxidation in Legionella hackeliae

Class: Lipid metabolism. Proteins placed by automatic annotation (unreviewed entries).

Member: long-chain-acyl-CoA dehydrogenase (EC 1.3.8.8); medium-chain acyl-CoA dehydrogenase (EC 1.3.8.7). Genes: fadE (LHA_1430, A0A0A8UNZ3), fadE (LHA_0310, A0A0A8URL1)
  a long-chain 2,3-saturated fatty acyl-CoA + oxidized [electron-transfer flavoprotein] + H(+) = a long-chain (2E)-enoyl-CoA + reduced [electron-transfer flavoprotein] [RHEA:17721]
  a medium-chain 2,3-saturated fatty acyl-CoA + oxidized [electron-transfer flavoprotein] + H(+) = a medium-chain (2E)-enoyl-CoA + reduced [electron-transfer flavoprotein] [RHEA:14477]
Member: 3-hydroxyacyl-CoA dehydrogenase (EC 1.1.1.35). Genes: fadB (LHA_1830, A0A0A8UUU2), yfcX (LHA_1544, A0A0A8UUX5)
  a (3S)-3-hydroxyacyl-CoA + NAD(+) = a 3-oxoacyl-CoA + NADH + H(+) [RHEA:22432]
